A KEGG organism pathway
Organism: Thermosipho africanus (Prokaryotes > Bacteria > Thermotogota > Thermosipho)
Projected from a reference pathway through KEGG orthologs, so not all of it need apply to this organism.

[Reaction sequence 1 (genes listed for only part of it)]
(1) Propanoyl-CoA => (S)-Methylmalonyl-CoA. Reaction R01859. No gene is listed for this step.
(2) (S)-Methylmalonyl-CoA <=> (R)-Methylmalonyl-CoA. (R)-Methylmalonyl-CoA <=> (S)-Methylmalonyl-CoA (R02765, EC 5.1.99.1). Catalysed by methylmalonyl-CoA/ethylmalonyl-CoA epimerase: THA_1419.
(3) (R)-Methylmalonyl-CoA <=> Succinyl-CoA (R00833, EC 5.4.99.2). Catalysed by methylmalonyl-CoA mutase, N-terminal domain: THA_155; methylmalonyl-CoA mutase, C-terminal domain: THA_1415.

[Further reactions]
- L-Leucine <=> 4-Methyl-2-oxopentanoate. L-Leucine + 2-Oxoglutarate <=> 4-Methyl-2-oxopentanoate + L-Glutamate (R01090, EC 2.6.1.42). Catalysed by branched-chain amino acid aminotransferase: THA_913.
- Enzyme N6-(dihydrolipoyl)lysine => Enzyme N6-(lipoyl)lysine. Enzyme N6-(dihydrolipoyl)lysine + NAD+ <=> Enzyme N6-(lipoyl)lysine + NADH + H+ (R07618, EC 1.8.1.4). Catalysed by dihydrolipoyl dehydrogenase: lpdA (THA_55).
- (S)-2-Methylbutanoyl-CoA => 2-Methylbut-2-enoyl-CoA. (S)-2-Methylbutanoyl-CoA + Acceptor <=> 2-Methylbut-2-enoyl-CoA + Reduced acceptor (R03172, EC 1.3.8.1). Catalysed by butyryl-CoA dehydrogenase: THA_730.
- Acetyl-CoA <=> Acetoacetyl-CoA. 2 Acetyl-CoA <=> CoA + Acetoacetyl-CoA (R00238, EC 2.3.1.9). Catalysed by acetyl-CoA C-acetyltransferase: THA_1440.
- 2-Methylpropanoyl-CoA => 2-Methylprop-2-enoyl-CoA. 2-Methylpropanoyl-CoA + Acceptor <=> 2-Methylprop-2-enoyl-CoA + Reduced acceptor (R02661, EC 1.3.8.1). Catalysed by butyryl-CoA dehydrogenase: THA_730.
- (S)-Methylmalonate semialdehyde => Methylmalonate. (S)-Methylmalonate semialdehyde + NAD+ + H2O <=> Methylmalonate + NADH + H+ (R03869, EC 1.2.1.3). Catalysed by aldehyde dehydrogenase (NAD+): THA_125.
- L-Valine <=> 3-Methyl-2-oxobutanoic acid. L-Valine + 2-Oxoglutarate <=> 3-Methyl-2-oxobutanoic acid + L-Glutamate (R01214, EC 2.6.1.42). Catalysed by branched-chain amino acid aminotransferase: THA_913.
- L-Isoleucine <=> (S)-3-Methyl-2-oxopentanoic acid. L-Isoleucine + 2-Oxoglutarate <=> (S)-3-Methyl-2-oxopentanoic acid + L-Glutamate (R02199, EC 2.6.1.42). Catalysed by branched-chain amino acid aminotransferase: THA_913.

This pathway is Valine, leucine and isoleucine degradation - Thermosipho africanus.
KEGG pathway taf00280
Class: Metabolism > Amino acid metabolism
